Lipoprotein biosynthesis (N-acyl transfer) in Micromonospora mirobrigensis

Class: Protein modification. Proteins placed by automatic annotation (unreviewed entries).

Member: apolipoprotein N-acyltransferase (EC 2.3.1.269). Genes: lnt (GA0070564_104119, A0A1C4YIZ0)
  N-terminal S-1,2-diacyl-sn-glyceryl-L-cysteinyl-[lipoprotein] + a glycerophospholipid = N-acyl-S-1,2-diacyl-sn-glyceryl-L-cysteinyl-[lipoprotein] + a 2-acyl-sn-glycero-3-phospholipid + H(+) [RHEA:48228]
